D-erythroascorbate biosynthesis in Sphaerulina musiva SO2202

Class: Cofactor biosynthesis. Proteins placed by automatic annotation (unreviewed entries).

Sub-pathway: dehydro-D-arabinono-1,4-lactone from D-arabinose
Step 2 of 2: D-arabinono-1,4-lactone oxidase (EC 1.1.3.37). Genes: SEPMUDRAFT_147421 (M3CP72)
  D-arabinono-1,4-lactone + O2 = dehydro-D-arabinono-1,4-lactone + H2O2 + H(+) [RHEA:23756]

Not placed at a step:
Other members. Genes: SEPMUDRAFT_44038 (M3AYM7)
